(R)-pantothenate biosynthesis in Bipolaricaulis sanaerobius (SeqCode)

Class: Cofactor biosynthesis. Proteins placed by automatic annotation (unreviewed entries).

Sub-pathway: (R)-pantoate from 3-methyl-2-oxobutanoate
Step 1 of 2: 3-methyl-2-oxobutanoate hydroxymethyltransferase (EC 2.1.2.11). Genes: panB (BARAN1_0114, A0A2X3KYX1)
  (6R)-5,10-methylene-5,6,7,8-tetrahydrofolate + 3-methyl-2-oxobutanoate + H2O = 2-dehydropantoate + (6S)-5,6,7,8-tetrahydrofolate [RHEA:11824]
